Vancomycin resistance - Thermosphaera aggregans
KEGG pathway tag01502
Organism: Thermosphaera aggregans (Prokaryotes > Archaea > Thermoproteota > Thermosphaera)
Genes are placed on KEGG's reference pathway by orthology. The organism may not use every step.
Class: Human Diseases > Drug resistance: antimicrobial

Vancomycin (VCM) is a glycopeptide antibiotic agent that inhibits the synthesis of peptidolgycan in the production of bacterial cell walls. It is active in most Gram-positive bacteria and acts by binding to the D-Ala-D-Ala C-terminus of pentapeptide, thus blocking the addition of subunits to the peptidoglycan backbone. The resistance to VCM was first described among enterococci in the late 1980s in Europe. Subsequently, vancomycin-resistant enteococci (VRE) have been observed in many countries. The genes encoding resistance are carried on plasmids that can tranfer themselves from cell to cell and on tranponsons that can jump from plamids to the chromosome. Up to now, at least six resistance operon types are characterized, namely VanA, VanB, VanC, VanD, VanE and VanG. The VanA and VanB operons are detected on plasmids or in the chromosome, whereas the rest are found in the chromosome. In addition, Streptomyces, which is non-pathogenic, non-glycopeptide-producing actinomycete, also shows high-level resistance to VCM. In Streptomyces, novel genes (vanK and vanJ) are characterized with no counterparts found in the resistance clusters of pathogenic bacteria. The expression of vancomycin resistance pathway is induced by the VanS-VanR two component system, and D-Ala-D-Lac or D-Ala-D-Ser dipsipeptides are formed in place of D-Ala-D-Ala dipeptide. Thus, VCM cannot bind to pentadepsipeptide[D-Lac] or pentadepsipeptide[D-Ser]. The D-Ala-D-Lac variation shows high levels of resistance to VCM, especially in VanA type, wheras the D-Ala-D-Ser variation shows low levels of resistance. The modified pepidoglycan can interact with cross-linking enzymes (PBPs), thus cell wall is successfully formed.

Genes:
* Tagg_0948: Glycosyltransferase 28 domain protein [K02563; EC 2.4.1.227]
